Membrane Lipid Metabolism in Alkalibacterium pelagium DSM 19183
Subsystem of EMBL GEMs Alkalibacterium pelagium DSM 19183, a genome-scale metabolic model of Alkalibacterium pelagium DSM 19183. It holds 45 reactions and 14 genes.
The model file names no subsystems; reactions are grouped by the subsystem or pathway that their identifiers have in BiGG, VMH, KEGG or MetaCyc, so a group may be only a fragment of its pathway.

1. Acyl-CoA dehydrogenase (butanoyl-CoA), EC 1.3.99.3
   Butanoyl-CoA + FAD <=> Crotonoyl-CoA + FADH2  (cytosol)

2. 3-hydroxyacyl-CoA dehydratase (3-hydroxybutanoyl-CoA), EC 4.2.1.55
   (S)-3-Hydroxybutanoyl-CoA <=> Crotonoyl-CoA + H2O  (cytosol)
   Genes: WP_091482820.1

3. Acyl-CoA dehydrogenase (hexanoyl-CoA), EC 1.3.99.3
   FAD + Hexanoyl-CoA (n-C6:0CoA) <=> FADH2 + Trans-Hex-2-enoyl-CoA  (cytosol)

4. 3-hydroxyacyl-CoA dehydratase (3-hydroxyhexanoyl-CoA), EC 4.2.1.74
   (S)-3-Hydroxyhexanoyl-CoA <=> H2O + Trans-Hex-2-enoyl-CoA  (cytosol)
   Genes: WP_091482820.1

5. Acyl-CoA dehydrogenase (octanoyl-CoA), EC 1.3.99.3
   FAD + Octanoyl-CoA (n-C8:0CoA) <=> FADH2 + Trans-Oct-2-enoyl-CoA  (cytosol)

6. 3-hydroxyacyl-CoA dehydratase (3-hydroxyoctanoyl-CoA), EC 4.2.1.74
   (S)-3-Hydroxyoctanoyl-CoA <=> H2O + Trans-Oct-2-enoyl-CoA  (cytosol)
   Genes: WP_091482820.1

7. Acyl-CoA dehydrogenase (dodecanoyl-CoA), EC 1.3.99.3
   Dodecanoyl-CoA (n-C12:0CoA) + FAD => Trans-Dodec-2-enoyl-CoA + FADH2  (cytosol)

8. 3-hydroxyacyl-CoA dehydratase (3-hydroxydodecanoyl-CoA), EC 4.2.1.74
   (S)-3-Hydroxydodecanoyl-CoA <=> Trans-Dodec-2-enoyl-CoA + H2O  (cytosol)
   Genes: WP_091482820.1

9. 3-cis-2-trans-enoyl-CoA isomerase, EC 5.3.3.8
   Tetradecenoyl-CoA (n-C14:1CoA) <=> Trans-Tetradec-2-enoyl-CoA  (cytosol)
   Genes: WP_091481306.1 or WP_091482820.1

10. 3-hydroxyacyl-CoA dehydratase (3-hydroxytetradecanoyl-CoA), EC 4.2.1.74
   (S)-3-Hydroxytetradecanoyl-CoA <=> H2O + Trans-Tetradec-2-enoyl-CoA  (cytosol)
   Genes: WP_091482820.1

11. 3-cis-2-trans-enoyl-CoA isomerase, EC 5.3.3.8
   Hexadecenoyl-CoA (n-C16:1CoA) <=> Trans-Hexadec-2-enoyl-CoA  (cytosol)
   Genes: WP_091481306.1 or WP_091482820.1

12. 3-hydroxyacyl-CoA dehydratase (3-hydroxyhexadecanoyl-CoA), EC 4.2.1.74
   (S)-3-Hydroxyhexadecanoyl-CoA <=> H2O + Trans-Hexadec-2-enoyl-CoA  (cytosol)
   Genes: WP_091482820.1

13. 3-cis-2-trans-enoyl-CoA isomerase, EC 5.3.3.8
   Octadecenoyl-CoA (n-C18:1CoA) <=> Trans-Octadec-2-enoyl-CoA  (cytosol)
   Genes: WP_091481306.1 or WP_091482820.1

14. 3-hydroxyacyl-CoA dehydratase (3-hydroxyoctadecanoyl-CoA), EC 4.2.1.134
   (S)-3-Hydroxyoctadecanoyl-CoA <=> H2O + Trans-Octadec-2-enoyl-CoA  (cytosol)
   Genes: WP_091482820.1

15. Acetyl-CoA C-acetyltransferase, EC 2.3.1.9
   2 Acetyl-CoA <=> Acetoacetyl-CoA + CoA  (cytosol)
   Genes: WP_091481405.1 or WP_091481635.1 or WP_091482824.1

16. 3-hydroxyacyl-CoA dehydrogenase (acetoacetyl-CoA), EC 1.1.1.35
   Acetoacetyl-CoA + H+ + NADH <=> (S)-3-Hydroxybutanoyl-CoA + NAD+  (cytosol)
   Genes: WP_091482839.1

17. 3-hydroxyacyl-CoA dehydrogenase (acetoacetyl-CoA), EC 1.1.1.35
   (S)-3-Hydroxybutanoyl-CoA + NAD+ => Acetoacetyl-CoA + H+ + NADH  (cytosol)
   Genes: WP_091481306.1

18. Acetyl-CoA C-acyltransferase (butanoyl-CoA) (r), EC 2.3.1.9
   Acetyl-CoA + Butanoyl-CoA <=> 3-Oxohexanoyl-CoA + CoA  (cytosol)
   Genes: WP_091481405.1 or WP_091481635.1

19. 3-hydroxyacyl-CoA dehydrogenase (3-oxohexanoyl-CoA), EC 1.1.1.35
   3-Oxohexanoyl-CoA + H+ + NADH <=> (S)-3-Hydroxyhexanoyl-CoA + NAD+  (cytosol)
   Genes: WP_091482839.1

20. 3-hydroxyacyl-CoA dehydrogenase (3-oxohexanoyl-CoA), EC 1.1.1.35
   (S)-3-Hydroxyhexanoyl-CoA + NAD+ => 3-Oxohexanoyl-CoA + H+ + NADH  (cytosol)
   Genes: WP_091481306.1

21. Acetyl-CoA C-acyltransferase (hexanoyl-CoA) (r), EC 2.3.1.9
   Acetyl-CoA + Hexanoyl-CoA (n-C6:0CoA) <=> 3-Oxooctanoyl-CoA + CoA  (cytosol)
   Genes: WP_091481635.1

22. 3-hydroxyacyl-CoA dehydrogenase (3-oxooctanoyl-CoA), EC 1.1.1.35
   3-Oxooctanoyl-CoA + H+ + NADH <=> (S)-3-Hydroxyoctanoyl-CoA + NAD+  (cytosol)
   Genes: WP_091482839.1

23. 3-hydroxyacyl-CoA dehydrogenase (3-oxooctanoyl-CoA), EC 1.1.1.35
   (S)-3-Hydroxyoctanoyl-CoA + NAD+ => 3-Oxooctanoyl-CoA + H+ + NADH  (cytosol)
   Genes: WP_091481306.1

24. Acetyl-CoA C-acyltransferase (octanoyl-CoA) (r), EC 2.3.1.9
   Acetyl-CoA + Octanoyl-CoA (n-C8:0CoA) <=> 3-Oxodecanoyl-CoA + CoA  (cytosol)
   Genes: WP_091481635.1

25. 3-hydroxyacyl-CoA dehydrogenase (3-oxodecanoyl-CoA), EC 1.1.1.35
   3-Oxodecanoyl-CoA + H+ + NADH <=> (S)-3-Hydroxydecanoyl-CoA + NAD+  (cytosol)
   Genes: WP_091482839.1

26. 3-hydroxyacyl-CoA dehydratase (3-hydroxydecanoyl-CoA), EC 4.2.1.74
   (S)-3-Hydroxydecanoyl-CoA <=> Trans-Dec-2-enoyl-CoA + H2O  (cytosol)
   Genes: WP_091482820.1

27. 3-hydroxyacyl-CoA dehydrogenase (3-oxodecanoyl-CoA), EC 1.1.1.35
   (S)-3-Hydroxydecanoyl-CoA + NAD+ => 3-Oxodecanoyl-CoA + H+ + NADH  (cytosol)
   Genes: WP_091481306.1

28. Acetyl-CoA C-acyltransferase (decanoyl-CoA) (r), EC 2.3.1.9
   3-Oxododecanoyl-CoA + CoA => Acetyl-CoA + Decanoyl-CoA (n-C10:0CoA)  (cytosol)
   Genes: WP_091481635.1

29. Acetyl-CoA C-acyltransferase (dodecanoyl-CoA) (r), EC 2.3.1.9
   Acetyl-CoA + Dodecanoyl-CoA (n-C12:0CoA) <=> 3-Oxotetradecanoyl-CoA + CoA  (cytosol)
   Genes: WP_091481635.1

30. 3-hydroxyacyl-CoA dehydrogenase (3-oxotetradecanoyl-CoA), EC 1.1.1.35
   3-Oxotetradecanoyl-CoA + H+ + NADH <=> (S)-3-Hydroxytetradecanoyl-CoA + NAD+  (cytosol)
   Genes: WP_091482839.1

31. 3-hydroxyacyl-CoA dehydrogenase (3-oxotetradecanoyl-CoA), EC 1.1.1.35
   (S)-3-Hydroxytetradecanoyl-CoA + NAD+ => 3-Oxotetradecanoyl-CoA + H+ + NADH  (cytosol)
   Genes: WP_091481306.1

32. Acetyl-CoA C-acyltransferase (tetradecanoyl-CoA) (r), EC 2.3.1.9
   Acetyl-CoA + Tetradecanoyl-CoA (n-C14:0CoA) <=> 3-Oxohexadecanoyl-CoA + CoA  (cytosol)
   Genes: WP_091481635.1

33. 3-hydroxyacyl-CoA dehydrogenase (3-oxohexadecanoyl-CoA), EC 1.1.1.35
   3-Oxohexadecanoyl-CoA + H+ + NADH <=> (S)-3-Hydroxyhexadecanoyl-CoA + NAD+  (cytosol)
   Genes: WP_091482839.1

34. 3-hydroxyacyl-CoA dehydrogenase (3-oxohexadecanoyl-CoA), EC 1.1.1.35
   (S)-3-Hydroxyhexadecanoyl-CoA + NAD+ => 3-Oxohexadecanoyl-CoA + H+ + NADH  (cytosol)
   Genes: WP_091481306.1

35. Acetyl-CoA acyltransferase (hexadecanoyl-CoA), (r)
   3-Oxooctadecanoyl-CoA + CoA <=> Acetyl-CoA + Palmitoyl-CoA (n-C16:0CoA)  (cytosol)
   Genes: WP_091481635.1

36. Acetyl-CoA carboxylase, EC 6.4.1.2
   Acetyl-CoA + ATP + Bicarbonate => ADP + H+ + Malonyl-CoA + Phosphate  (cytosol)
   Genes: WP_091478726.1 and WP_091478728.1 and WP_091478730.1 and WP_091478734.1

37. Malonyl-CoA-ACP transacylase, EC 2.3.1.86
   Acyl carrier protein + Malonyl-CoA <=> CoA + Malonyl-[acyl-carrier protein]  (cytosol)
   Genes: WP_091478739.1 and WP_091478802.1

38. Beta-ketoacyl-ACP synthase, EC 2.3.1.86
   Acetyl-ACP + H+ + Malonyl-[acyl-carrier protein] => Acyl carrier protein + Acetoacetyl-ACP + CO2  (cytosol)
   Genes: WP_091478736.1

39. Acetyl-CoA ACP transacylase, EC 2.3.1.86
   Acyl carrier protein + Acetyl-CoA <=> Acetyl-ACP + CoA  (cytosol)
   Genes: WP_091478736.1 or (WP_091478744.1 and WP_091478802.1)

40. Beta-ketoacyl-ACP synthase (2), EC 2.3.1.180
   Acetyl-CoA + H+ + Malonyl-[acyl-carrier protein] => Acetoacetyl-ACP + CO2 + CoA  (cytosol)
   Genes: WP_091478736.1 or WP_091478744.1

41. Malonyl-ACP decarboxylase, EC 4.1.1.87
   H+ + Malonyl-[acyl-carrier protein] => Acetyl-ACP + CO2  (cytosol)
   Genes: WP_091478736.1

42. 3-hydroxyacyl-CoA dehydrogenase (3-oxododecanoyl-CoA), EC 1.1.1.35
   3-Oxododecanoyl-CoA + H+ + NADH <=> (S)-3-Hydroxydodecanoyl-CoA + NAD+  (cytosol)
   Genes: WP_091482839.1

43. 3-hydroxyacyl-CoA dehydrogenase (3-oxododecanoyl-CoA), EC 1.1.1.35
   (S)-3-Hydroxydodecanoyl-CoA + NAD+ => 3-Oxododecanoyl-CoA + H+ + NADH  (cytosol)
   Genes: WP_091481306.1

44. 3-hydroxyacyl-CoA dehydrogenase (3-oxooctadecanoyl-CoA), peroxisomal, EC 1.1.1.35
   3-Oxooctadecanoyl-CoA + H+ + NADH <=> (S)-3-Hydroxyoctadecanoyl-CoA + NAD+  (cytosol)
   Genes: WP_091482839.1

45. 3-hydroxyacyl-CoA dehydrogenase (3-oxooctadecanoyl-CoA), EC 1.1.1.35
   (S)-3-Hydroxyoctadecanoyl-CoA + NAD+ => 3-Oxooctadecanoyl-CoA + H+ + NADH  (cytosol)
   Genes: WP_091481306.1